1,6-anhydro-N-acetylmuramate degradation in Thermasporomyces composti

Class: Amino-sugar metabolism. Proteins placed by automatic annotation (unreviewed entries).

Member: anhydro-N-acetylmuramic acid kinase (EC 2.7.1.170). Genes: anmK (DFJ64_1845, A0A3D9V4J7)
  1,6-anhydro-N-acetyl-beta-muramate + ATP + H2O = N-acetyl-D-muramate 6-phosphate + ADP + H(+) [RHEA:24952]
